EMBL GEMs Yaniella halotolerans DSM 15476, a genome-scale metabolic model of Yaniella halotolerans DSM 15476: subsystems with one or two reactions
The model file names no subsystems; reactions are grouped by the subsystem or pathway that their identifiers have in BiGG, VMH, KEGG or MetaCyc, so a group may be only a fragment of its pathway.

Benzoate degradation
1. 3-oxoadipyl-CoA thiolase (3OXCOAT), EC 2.3.1.174
   CoA + 3-Oxoadipyl-CoA → Acetyl-CoA + Succinyl-CoA  (cytosol)
   Genes: WP_022870554.1 or WP_022871519.1 or WP_084677262.1

Urea cycle and metabolism of amino groups
1. 4-Aminobutyraldehyde:NAD+ oxidoreductase (4ABUTD), EC 1.2.1.3
   4-Aminobutanal + H2O + NADP+ → 4-Aminobutanoate + 2 H+ + NADPH  (cytosol)
   Genes: WP_022869801.1

Aminosugars metabolism
1. Phosphoacetylglucosamine mutase (ACGAMPM), EC 5.4.2.3
   N-Acetyl-D-glucosamine 6-phosphate ⇌ N-Acetyl-D-glucosamine 1-phosphate  (cytosol)
   Genes: WP_022871002.1

Vitamins and Cofactor Biosynthesis
1. Acyl Carrier Protein Synthase (ACPS), EC 3.6.1.-
   CoA + H2O → 2 H+ + Pantetheine 4'-phosphate + Adenosine 3',5'-bisphosphate  (cytosol)
   Genes: WP_084677279.1
2. Phosphopantothenate-cysteine ligase (PPNCL), EC 6.3.2.5
   D-4'-Phosphopantothenate + CTP + L-Cysteine → N-((R)-4-Phosphopantothenoyl)-L-cysteine + CDP + H+ + Phosphate  (cytosol)
   Genes: WP_022870727.1

Propanoate metabolism
1. Acetyl-CoA synthase (propionate) (ACS2), EC 6.2.1.17
   ATP + CoA + Propionate (n-C3:0) → AMP + Propanoyl-CoA + Diphosphate  (cytosol)
   Genes: WP_022869229.1 or WP_022869292.1 or WP_022870550.1
2. Propionyl-CoA carboxylase (PPCOAC), EC 6.4.1.3
   ATP + Bicarbonate + Propanoyl-CoA → ADP + H+ + (S)-Methylmalonyl-CoA + Phosphate  (cytosol)

IMP Biosynthesis
1. Phosphoribosylaminoimidazole carboxylase (AIRCr), EC 4.1.1.21
   5-amino-1-(5-phospho-D-ribosyl)imidazole + CO2 ⇌ 5-amino-1-(5-phospho-D-ribosyl)imidazole-4-carboxylate + H+  (cytosol)
   Genes: (WP_022869320.1 and WP_040895258.1) or (WP_022869320.1 and WP_051129585.1)

Tryptophan metabolism
1. Aldehyde dehydrogenase (indole-3-acetaldehyde, NAD) (ALDD20x), EC 1.2.1.3
   H2O + NAD+ + Indole 3 acetaldehyde → 2 H+ + NADH + Indole 3 acetate  (cytosol)
   Genes: WP_022871001.1
2. Tryptophan transaminase (TRPTA), EC 2.6.1.27
   2-Oxoglutarate + L-Tryptophan ⇌ L-Glutamate + Indolepyruvate  (cytosol)
   Genes: WP_022871470.1

Ubiquinone Biosynthesis
1. S-adenosylmethione:2-demthylmenaquinone methyltransferase (menaquinone 8) (AMMQT8)
   2-Demethylmenaquinone 8 + S-Adenosyl-L-methionine + H+ → S-Adenosyl-L-homocysteine + Menaquinol 8  (cytosol)
   Genes: WP_051129656.1

ATP-driven transport
1. L-arginine transport via ABC system (ARGabc), EC 3.6.3.21
   ATP [cytosol] + H2O [cytosol] + L-Arginine [extracellular space] → ADP [cytosol] + L-Arginine [cytosol] + H+ [cytosol] + Phosphate [cytosol]
   Genes: WP_022871423.1 and WP_022871426.1 and WP_084677390.1
2. L-lysine transport via ABC system (LYSabc), EC 3.6.3.21
   ATP [cytosol] + H2O [cytosol] + L-Lysine [extracellular space] → ADP [cytosol] + H+ [cytosol] + L-Lysine [cytosol] + Phosphate [cytosol]
   Genes: WP_084677207.1

Urea cycle/amino group metabolism
1. Arginase (ARGN), EC 3.5.3.1
   L-Arginine + H2O → Ornithine + Urea  (cytosol)

Glycine, serine and threonine metabolism
1. Betaine-aldehyde dehydrogenase (BETALDHx), EC 1.2.1.8
   Betaine aldehyde + H2O + NAD+ → Glycine betaine + 2 H+ + NADH  (cytosol)
   Genes: WP_022869754.1 or WP_022871126.1
2. Glycine-cleavage complex (GCCa), EC 1.4.4.2
   Glycine + H+ + Lipoylprotein → CO2 + S Aminomethyldihydrolipoylprotein  (cytosol)
   Genes: WP_022871025.1

Alternate Carbon and Nitrogen source, Amines and Polyamines Metabolism
1. Betaine-aldehyde dehydrogenase (BETALDHy), EC 1.2.1.8
   Betaine aldehyde + H2O + NADP+ → Glycine betaine + 2 H+ + NADPH  (cytosol)
   Genes: WP_022869754.1 or WP_022871126.1
2. CHOLINE-SULFATASE-RXN (CHOLSH), EC 3.1.6.6
   H2O + Choline sulfate → Choline + H+ + Sulfate  (cytosol)
   Genes: WP_029629262.1

Butanoate metabolism
1. R R  butanediol dehydrogenase (BTDD_RR), EC 1.1.1.4
   NAD+ + R R 2 3 Butanediol ⇌ H+ + NADH + R Acetoin  (cytosol)
   Genes: WP_029629360.1
2. HCO3 equilibration reaction (HCO3E), EC 4.2.1.1
   CO2 + H2O ⇌ H+ + Bicarbonate  (cytosol)
   Genes: WP_022869327.1 (can also be spontaneous)

Aromatic Compounds Degradation, Toluene Pathway
1. Catechol 2 3 dioxygenase (CAT23DOX), EC 1.13.11.2
   O2 + Catechol → 2-Hydroxymuconate semialdehyde  (cytosol)
   Genes: WP_022869635.1
2. 2 hydroxymuconic semi aldehyde (HMSH), EC 3.7.1.9
   H2O + 2-Hydroxymuconate semialdehyde → Formate + 2 H+ + 2-Oxopent-4-enoate  (cytosol)

Other Amino Acid Metabolism
1. Choline dehydrogenase (CHOLD), EC 1.1.1.1
   Choline + NAD+ → Betaine aldehyde + H+ + NADH  (cytosol)
   Genes: WP_029629488.1
2. G glutamyltransferase (GTMLT), EC 2.3.2.2
   L-Alanine + Reduced glutathione → Cys-Gly + 5 L Glutamyl L alanine  (cytosol)

Purine metabolism
1. Deoxyguanosine kinase (DGNSK), EC 2.7.1.113, 2.7.1.145, 2.7.1.74
   ATP + Deoxyguanosine → ADP + DGMP + H+  (cytosol)
2. Nucleoside diphosphate kinase  ATPIDP (NDPK9), EC 2.7.4.6
   ATP + IDP → ADP + ITP  (cytosol)
   Genes: WP_022870936.1

Folate biosynthesis
1. Dihydroneopterin aldolase (DHNPA_1)
   Dihydroneopterin → Glycolaldehyde + 2 Amino 4 hydroxy 6 hydroxymethyl 7 8 dihydropteridine  (cytosol)
   Genes: WP_022869990.1 or WP_022869991.1
2. PABB, EC 2.6.1.85
   Chorismate + Ammonium → 4-amino-4-deoxychorismate + H2O  (cytosol)
   Genes: WP_022870571.1

UTP/CTP de novo Synthesis
1. DHORD3, EC 1.3.3.1
   (S)-Dihydroorotate + Menaquinone 6 ⇌ Orotate + Menaquinol 6  (cytosol)
   Genes: WP_022870753.1

Phenylacetyl-CoA pathway
1. 1,2-Dihydroxy-1,2-dihydrophenylacetyl-CoA Hydratase/Isomerase/Ketothiolase complex (DHPACCOAHIT)
   CoA + 2 H2O + 1,2-Dihydroxy-1,2-dihydrophenylacetyl-CoA → (3S)-3-Hydroxyadipyl-CoA + Acetyl-CoA + H+ + H2  (cytosol)
   Genes: WP_022869890.1 and WP_022870974.1 and WP_084677262.1

Riboflavin metabolism
1. GTP cyclohydrolase II (GTPCII)
   GTP + 3 H2O → Formate + 2 H+ + Diphosphate + 2 5 Diamino 6 hydroxy 4 5 phosphoribosylamino pyrimidine  (cytosol)
   Genes: WP_022870649.1
2. Diaminohydroxyphosphoribosylaminopyrimidine deaminase (DHPPDA)
   H+ + H2O + 2 5 Diamino 6 hydroxy 4 5 phosphoribosylamino pyrimidine → 5-Amino-6-(5'-phosphoribosylamino)uracil + Ammonium  (cytosol)
   Genes: WP_022870651.1

Methane metabolism
1. Formate dehydrogenase (FDH), EC 1.2.1.2
   Formate + NAD+ → CO2 + NADH  (cytosol)
   Genes: WP_022869867.1 and WP_022870959.1

One carbon pool by folate
1. Glycine cleavage complex (GCCb), EC 2.1.2.10
   5,6,7,8-Tetrahydrofolate + S Aminomethyldihydrolipoylprotein → 5,10-Methylenetetrahydrofolate + Ammonium + Dihydrolipolprotein  (cytosol)
   Genes: WP_022871026.1 or (WP_022871026.1 and WP_022871027.1)

Membrane Metabolism
1. GGLUCT2
   5 L Glutamyl L alanine → L-Alanine + 5-Oxoproline  (cytosol)

Glyoxylate Metabolism
1. Glyoxalate carboligase (GLXCL), EC 4.1.1.47
   2 Glyoxylate + H+ → 2-Hydroxy-3-oxopropanoate + CO2  (cytosol)
   Genes: WP_022870465.1
2. Glycerate kinase (GLYCK), EC 2.7.1.31
   ATP + (R)-Glycerate → 3-Phospho-D-glycerate + ADP + H+  (cytosol)
   Genes: WP_022870464.1

Calvin cycle/Pentose phosphate pathway
1. Glyoxalase I; Ni-dependent (GLYOX_1), EC 4.4.1.5
   (R)-S-Lactoylglutathione ⇌ Reduced glutathione + Methylglyoxal  (cytosol)

Tyrosine metabolism
1. 2-hydroxyhepta-2,4-diene-1,7-dioate isomerase (HHDDI)
   2-Hydroxyhepta-2-4-dienedioate ⇌ 2-Oxohept-3-ene-1,7-dioate  (cytosol)
   Genes: WP_022869552.1 or WP_022871584.1
2. 2-oxo-hept-3-ene-1,7-dioate hydratase (OHEDH), EC 4.2.1.-
   H2O + 2-Oxohept-3-ene-1,7-dioate → 2,4-Dihydroxyhept-2-enedioate  (cytosol)
   Genes: WP_022869569.1

Central Metabolism
1. Inositol 2-dehydrogenase (INS2D), EC 1.1.1.18
   Myo-Inositol + NAD+ → H+ + NADH + 2-Inosose  (cytosol)
   Genes: WP_022871607.1

Fatty acid elongation
1. B-ketoacyl synthetase (palmitate, n-C16:0) (KAS8), EC 2.3.1.85
   Acetyl-CoA + 20 H+ + 7 Malonyl-CoA + 14 NADPH → 7 CO2 + 8 CoA + 6 H2O + Hexadecanoate (n-C16:0) + 14 NADP+  (cytosol)
   Genes: WP_022870669.1 and WP_029629597.1

Channel-type facilitator
1. Potassium transport out via proton antiport (Kt3r)
   Potassium [cytosol] + H+ [extracellular space] → H+ [cytosol] + Potassium [extracellular space]
   Genes: WP_022869473.1 or WP_022869474.1 or WP_022869475.1 or WP_022870851.1

Inositol phosphate metabolism
1. Myo Inositol 1 phosphate synthase (MI1PS), EC 5.5.1.4
   D-Glucose 6-phosphate → 1D-myo-Inositol 1-phosphate  (cytosol)
   Genes: WP_029629292.1

1 2 Propanediol Catabolism
1. Methylmalonate-semialdehyde dehydrogenase (propanol) (MMSAD2), EC 1.2.1.87
   CoA + NAD+ + Propanal ⇌ H+ + NADH + Propanoyl-CoA  (cytosol)
   Genes: WP_022869233.1

Inositol Metabolism
1. Methylmalonate-semialdehyde dehydrogenase (malonic semialdehyde) (MMSAD3), EC 1.2.1.27
   CoA + Malonate semialdehyde + NAD+ → Acetyl-CoA + CO2 + NADH  (cytosol)
   Genes: WP_022869233.1

Nicotinate and nicotinamide metabolism
1. NAPRTase (NAPRT), EC 2.4.2.11
   H+ + Nicotinate + 5-Phospho-alpha-D-ribose 1-diphosphate → Nicotinate D-ribonucleotide + Diphosphate  (cytosol)
   Genes: WP_040895757.1

Other
1. Ammomnium proton dissociation (NH3c)
   H+ + Ammonia ⇌ Ammonium  (cytosol)
   Genes: none (spontaneous)

NAD Metabolism
1. Nicotinamide ribonucleotide phosphohydrolase (NMNHYD), EC 3.1.3.5
   H2O + NMN → Phosphate + N Ribosylnicotinamide C11H15N2O5  (cytosol)

Biomass and maintenance functions
1. Nucleoside-triphosphatase (ATP) (NTP1), EC 3.6.4.9
   ATP + H2O → ADP + H+ + Phosphate  (cytosol)
   Genes: WP_022869460.1 or WP_022870784.1 or WP_022871248.1
2. ATP maintenance requirement (ATPM), EC 3.6.1.15, 3.6.1.3, 3.6.1.5
   ATP + H2O → ADP + H+ + Phosphate  (cytosol)
   Genes: none (spontaneous)

Glutathione metabolism
1. 5-Oxoproline amidohydrolase (ATP-hydrolysing) (ir) (OPAH), EC 3.5.2.9
   ATP + 2 H2O + 5-Oxoproline → ADP + L-Glutamate + H+ + Phosphate  (cytosol)
   Genes: WP_022871000.1 or WP_029629305.1

Photorespiration/Glyoxylate Degredation
1. Oxalate decarboxylase (OXADC), EC 4.1.1.2
   H+ + Oxalate → CO2 + Formate  (cytosol)
   Genes: WP_022870089.1

Gluconeogenesis
1. Pyruvate dehydrogenase (lipoamide) (PDHa), EC 1.2.4.1
   H+ + Pyruvate + Lipoamide → CO2 + S-Acetyldihydrolipoamide  (cytosol)
   Genes: WP_022869772.1 and WP_029629235.1
2. Pyruvate dehydrogenase (dihydrolipoamide) reversible (PDHbr), EC 2.3.1.12
   CoA + S-Acetyldihydrolipoamide ⇌ Acetyl-CoA + Dihydrolipoamide  (cytosol)
   Genes: WP_022869851.1

Phenylalanine metabolism
1. Phenylacetyl-CoA oxygenase/reductase (PHACOAOR)
   H2 + O2 + Phenylacetyl-CoA → 1,2-Dihydroxy-1,2-dihydrophenylacetyl-CoA  (cytosol)
   Genes: WP_022870363.1 and WP_022870364.1 and WP_022870365.1 and WP_022870366.1 and WP_022870367.1

Respiration
1. Polyphosphate kinase (PPK2r)
   ATP + Diphosphate → ADP + Inorganic triphosphate  (cytosol)
   Genes: WP_051129682.1
2. Polyphosphate kinase (PPKr)
   ATP + Phosphate → ADP + Diphosphate  (cytosol)
   Genes: WP_051129682.1

CoA Biosynthesis
1. 4'-Phosphopantothenate:L-cysteine ligase (PPNCL3), EC 6.3.2.5
   D-4'-Phosphopantothenate + ATP + L-Cysteine → N-((R)-4-Phosphopantothenoyl)-L-cysteine + AMP + H+ + Diphosphate  (cytosol)
   Genes: WP_022870727.1

Vitamin B6 metabolism
1. Pyridoxine oxidase (PYDXNO), EC 1.4.3.5
   O2 + Pyridoxine → Hydrogen peroxide + Pyridoxal  (cytosol)

Cofactor Metabolism
1. SHCHCS
   Isochorismate + Succinic semialdehyde → 2-Succinyl-6-hydroxy-2,4-cyclohexadiene-1-carboxylate + Pyruvate  (cytosol)
   Genes: WP_022871495.1
2. SHCHF2
   Fe2+ + Sirohydrochlorin 2 → 2 H+ + Siroheme  (cytosol)
   Genes: WP_051129617.1

Alanine, aspartate and glutamate metabolism
1. Serine-pyruvate aminotransferase (SPTc), EC 2.6.1.51
   Pyruvate + L-Serine ⇌ L-Alanine + Hydroxypyruvate  (cytosol)
   Genes: WP_022870584.1

Oxidoreduction of electron transfer metabolites
1. Succinyl-coA reductase (NADPH) (SSCOARy), EC 1.2.1.76
   H+ + NADPH + Succinyl-CoA ⇌ CoA + NADP+ + Succinic semialdehyde  (cytosol)
   Genes: WP_022869304.1

SUCC transport
1. Succinate transport via ABC system (SUCCabc)
   ATP [cytosol] + H2O [cytosol] + Succinate [extracellular space] → ADP [cytosol] + H+ [cytosol] + Phosphate [cytosol] + Succinate [cytosol]
   Genes: WP_022869936.1

Lipopolysaccharide biosynthesis
1. DTDP-4-dehydrorhamnose reductase (TDPDRRr), EC 1.1.1.133
   DTDP-L-rhamnose + NADP+ ⇌ DTDP-4-dehydro-6-deoxy-L-mannose + H+ + NADPH  (cytosol)

Cofactor and Prosthetic Group Metabolism
1. Hydrogen peroxide reductase (thioredoxin) (THIORDXi), EC 1.11.1.16
   Hydrogen peroxide + Reduced thioredoxin → 2 H2O + Oxidized thioredoxin  (cytosol)
   Genes: (WP_022870195.1 and WP_022871339.1) or (WP_022871050.1 and WP_022871339.1) or (WP_022871339.1 and WP_022871468.1)

Thiamine metabolism
1. Thiaminase (TMN), EC 3.5.99.2
   H2O + Thiamin → 4-Amino-5-hydroxymethyl-2-methylpyrimidine + 4-Methyl-5-(2-hydroxyethyl)-thiazole + H+  (cytosol)

Aminosugar metabolism
1. UDP-N-acetyl-D-glucosamine 2-epimerase (Hydrolysis) (UAG2EMA), EC 5.1.3.7
   H2O + UDP-N-acetyl-D-glucosamine → N-Acetyl-D-mannosamine + H+ + UDP  (cytosol)
   Genes: WP_029629591.1 or WP_051129592.1

UREA CYCLE
1. Urease (UREA), EC 3.5.1.5
   2 H+ + H2O + Urea → CO2 + 2 Ammonium  (cytosol)
   Genes: (WP_022870115.1 and WP_022870116.1 and WP_022870117.1) or (WP_022870115.1 and WP_022870116.1 and WP_022870117.1 and WP_022870118.1 and WP_022870119.1 and WP_022870120.1 and WP_084677296.1)

Nucleotides and nucleic acids
1. Uricase (URIC), EC 1.7.3.3
   2 H2O + O2 + Urate → Allantoin + CO2 + Hydrogen peroxide  (cytosol)
   Genes: WP_022870480.1